Organism: Aquabacterium commune. Proteins placed by automatic annotation (unreviewed entries).

Sub-pathway: L-valine from pyruvate
Step 1 of 4: acetolactate synthase (EC 2.2.1.6). Genes: EV672_10181 (A0A4R6RMQ2), EV672_10180 (A0A4V3CWW3)
  2 pyruvate + H(+) = (2S)-2-acetolactate + CO2 [RHEA:25249]
Step 2 of 4: ketol-acid reductoisomerase (NADP(+)) (EC 1.1.1.86); ketol-acid reductoisomerase [NAD(P)(+)] (EC 1.1.1.383). Genes: ilvC (EV672_10179, A0A4R6RPD1)
  (2R)-2,3-dihydroxy-3-methylbutanoate + NADP(+) = (2S)-2-acetolactate + NADPH + H(+) [RHEA:22068]
  (2R,3R)-2,3-dihydroxy-3-methylpentanoate + NADP(+) = (S)-2-ethyl-2-hydroxy-3-oxobutanoate + NADPH + H(+) [RHEA:13493]
Step 3 of 4: dihydroxy-acid dehydratase (EC 4.2.1.9). Genes: ilvD (EV672_104108, A0A4R6RC60)
  (2R,3R)-2,3-dihydroxy-3-methylpentanoate = (S)-3-methyl-2-oxopentanoate + H2O [RHEA:27694]
  (2R)-2,3-dihydroxy-3-methylbutanoate = 3-methyl-2-oxobutanoate + H2O [RHEA:24809]
Step 4 of 4: branched-chain-amino-acid transaminase (EC 2.6.1.42). Genes: ilvE (EV672_109126, A0A4R6R5C6)
  L-leucine + 2-oxoglutarate = 4-methyl-2-oxopentanoate + L-glutamate [RHEA:18321]
  L-isoleucine + 2-oxoglutarate = (S)-3-methyl-2-oxopentanoate + L-glutamate [RHEA:24801]
  L-valine + 2-oxoglutarate = 3-methyl-2-oxobutanoate + L-glutamate [RHEA:24813]

Pathway: L-valine biosynthesis (amino-acid biosynthesis) in Aquabacterium commune.
